Pyrroloquinoline quinone biosynthesis in Amycolatopsis balhimycina DSM 5908

Class: Cofactor biosynthesis. Proteins placed by automatic annotation (unreviewed entries).

Member: pyrroloquinoline-quinone synthase (EC 1.3.3.11). Genes: pqqC (DMA12_03780, A0A428X2L0)
  6-(2-amino-2-carboxyethyl)-7,8-dioxo-1,2,3,4,7,8-hexahydroquinoline-2,4-dicarboxylate + 3 O2 = pyrroloquinoline quinone + 2 H2O2 + 2 H2O + H(+) [RHEA:10692]
Member: PqqA peptide cyclase (EC 1.21.98.4). Genes: pqqE (DMA12_03790, A0A428X2J1)
  [PQQ precursor protein] + S-adenosyl-L-methionine = E-Y cross-linked-[PQQ precursor protein] + 5'-deoxyadenosine + L-methionine + H(+) [RHEA:56836]
Other members. Genes: pqqA (DMA12_03775, A0A428X2H8), pqqB (DMA12_03795, A0A428X2I4), pqqD (DMA12_03785, A0A428X2I6)
